Organism: Zea mays
Source: MapMan bin assignment (PLAZA 5.0)

Genes assigned to this bin (1):
- LOC100282966 (Chaperone DnaJ-domain superfamily protein)

MapMan bin: RNA processing > pre-mRNA splicing > U2-type-intron-specific major spliceosome > U2 small nuclear ribonucleoprotein particle (snRNP) > pre-mRNA splicing factor (SPF31)
Identifier: 16.2.1.2.7
Parent bin: RNA processing > pre-mRNA splicing > U2-type-intron-specific major spliceosome > U2 small nuclear ribonucleoprotein particle (snRNP)
